Betaine biosynthesis via choline pathway in Dicaeum eximium

Class: Amine and polyamine biosynthesis. Proteins placed by automatic annotation (unreviewed entries).

Sub-pathway: betaine aldehyde from choline (cytochrome c reductase route)
Step 1 of 1: choline dehydrogenase (EC 1.1.99.1). Genes: Chdh (DICEXI_R07603, A0A7K9K8Q0)
  choline + A = betaine aldehyde + AH2 [RHEA:17433]
